# Lipoic acid metabolism - Azospirillum argentinense
KEGG pathway aare00785
Organism: Azospirillum argentinense (Prokaryotes > Bacteria > Alphaproteobacteria > Azospirillum)
Genes are placed on KEGG's reference pathway by orthology. The organism may not use every step.
Class: Metabolism > Metabolism of cofactors and vitamins

[Pyruvate oxidation, pyruvate => acetyl-CoA (module M00307, complete in this genome)]
Step 1: Pyruvate + Thiamin diphosphate => 2-(alpha-Hydroxyethyl)thiamine diphosphate. Pyruvate + Thiamin diphosphate <=> 2-(alpha-Hydroxyethyl)thiamine diphosphate + CO2 (R00014, EC 1.2.4.1). Catalysed by pyruvate dehydrogenase E1 component subunit alpha: pdhA (D3093_16330); pyruvate dehydrogenase E1 component subunit beta: D3093_16335; pyruvate dehydrogenase E1 component: D3093_23670.
Step 2: 2-(alpha-Hydroxyethyl)thiamine diphosphate + Enzyme N6-(lipoyl)lysine <=> [Dihydrolipoyllysine-residue acetyltransferase] S-acetyldihydrolipoyllysine + Thiamin diphosphate (R03270, EC 1.2.4.1). Catalysed by pyruvate dehydrogenase E1 component subunit alpha: pdhA; pyruvate dehydrogenase E1 component subunit beta: D3093_16335; pyruvate dehydrogenase E1 component: D3093_23670.
Step 3: [Dihydrolipoyllysine-residue acetyltransferase] S-acetyldihydrolipoyllysine => Acetyl-CoA + Enzyme N6-(dihydrolipoyl)lysine. Acetyl-CoA + Enzyme N6-(dihydrolipoyl)lysine <=> CoA + [Dihydrolipoyllysine-residue acetyltransferase] S-acetyldihydrolipoyllysine (R02569, EC 2.3.1.12). Catalysed by pyruvate dehydrogenase E2 component (dihydrolipoyllysine-residue acetyltransferase): D3093_31050, D3093_13000, D3093_16340.
* Alternative to steps 1-3: Pyruvate => Acetyl-CoA. Pyruvate + CoA + NAD+ <=> Acetyl-CoA + CO2 + NADH + H+ (R00209, EC 1.2.1.104). Catalysed by pyruvate dehydrogenase E1 component subunit alpha: pdhA; pyruvate dehydrogenase E1 component subunit beta: D3093_16335; pyruvate dehydrogenase E1 component: D3093_23670; dihydrolipoyl dehydrogenase: D3093_07135, lpdA (D3093_16345); pyruvate dehydrogenase E2 component (dihydrolipoyllysine-residue acetyltransferase): D3093_31050, D3093_13000, D3093_16340.
Step 4: Enzyme N6-(dihydrolipoyl)lysine <=> Enzyme N6-(lipoyl)lysine. Enzyme N6-(dihydrolipoyl)lysine + NAD+ <=> Enzyme N6-(lipoyl)lysine + NADH + H+ (R07618, EC 1.8.1.4). Catalysed by dihydrolipoyl dehydrogenase: D3093_07135, lpdA.

[Lipoic acid biosynthesis, plants and bacteria, octanoyl-ACP => dihydrolipoyl-E2/H (module M00881, complete in this genome)]
Step 1: Octanoyl-[acp] => [Lipoyl-carrier protein E2]-N6-octanoyl-L-lysine. Octanoyl-[acp] + Lipoyl-carrier protein E2 <=> [Lipoyl-carrier protein E2]-N6-octanoyl-L-lysine + Acyl-carrier protein (R12427, EC 2.3.1.181). Catalysed by lipoyl(octanoyl) transferase: lipB (D3093_27280).
Step 2: [Lipoyl-carrier protein E2]-N6-octanoyl-L-lysine => Enzyme N6-(dihydrolipoyl)lysine. [Lipoyl-carrier protein E2]-N6-octanoyl-L-lysine + [Fe-S] cluster scaffold protein carrying a [4Fe-4S]2+ cluster + 2 S-Adenosyl-L-methionine + 2 Reduced [2Fe-2S] ferredoxin + 8 H+ <=> Enzyme N6-(dihydrolipoyl)lysine + [Fe-S] cluster scaffold protein + 2 Hydrogen sulfide + 4 Fe2+ + 2 L-Methionine + 2 5'-Deoxyadenosine + 2 Oxidized [2Fe-2S] ferredoxin (R12423, EC 2.8.1.8). Catalysed by lipoyl synthase: lipA (D3093_16350).
Step 3: From the substrate of step 1: Octanoyl-[acp] => [Glycine cleavage system H]-N6-octanoyl-L-lysine. Octanoyl-[acp] + Glycine cleavage system H <=> [Glycine cleavage system H]-N6-octanoyl-L-lysine + Acyl-carrier protein (R12428, EC 2.3.1.181). Catalysed by lipoyl(octanoyl) transferase: lipB.
Step 4: [Glycine cleavage system H]-N6-octanoyl-L-lysine => Dihydrolipoylprotein. [Glycine cleavage system H]-N6-octanoyl-L-lysine + [Fe-S] cluster scaffold protein carrying a [4Fe-4S]2+ cluster + 2 S-Adenosyl-L-methionine + 2 Reduced [2Fe-2S] ferredoxin + 8 H+ <=> Dihydrolipoylprotein + [Fe-S] cluster scaffold protein + 2 Hydrogen sulfide + 4 Fe2+ + 2 L-Methionine + 2 5'-Deoxyadenosine + 2 Oxidized [2Fe-2S] ferredoxin (R12424, EC 2.8.1.8). Catalysed by lipoyl synthase: lipA.

[Glycine cleavage system (module M00621, complete in this genome)]
Step 1: Glycine + Lipoylprotein <=> [Protein]-S8-aminomethyldihydrolipoyllysine + CO2 (R03425, EC 1.4.4.2). Catalysed by glycine cleavage system P protein (glycine dehydrogenase) subunit 1: D3093_04595; glycine cleavage system P protein (glycine dehydrogenase) subunit 2: D3093_04590.
Step 2: [Protein]-S8-aminomethyldihydrolipoyllysine + Tetrahydrofolate <=> Dihydrolipoylprotein + 5,10-Methylenetetrahydrofolate + Ammonia (R04125, EC 2.1.2.10). Catalysed by glycine cleavage system T protein (aminomethyltransferase): gcvT (D3093_04605).
Step 3: Dihydrolipoylprotein <=> Lipoylprotein. Dihydrolipoylprotein + NAD+ <=> Lipoylprotein + NADH + H+ (R03815, EC 1.8.1.4). Catalysed by dihydrolipoyl dehydrogenase: D3093_07135, lpdA.
Step 4: From the substrate of step 2: Glycine + Tetrahydrofolate => Ammonia + 5,10-Methylenetetrahydrofolate. Glycine + Tetrahydrofolate + NAD+ <=> 5,10-Methylenetetrahydrofolate + Ammonia + CO2 + NADH + H+ (R01221, EC 1.4.1.27). Catalysed by glycine cleavage system P protein (glycine dehydrogenase) subunit 1: D3093_04595; glycine cleavage system P protein (glycine dehydrogenase) subunit 2: D3093_04590; dihydrolipoyl dehydrogenase: D3093_07135, lpdA; glycine cleavage system T protein (aminomethyltransferase): gcvT; glycine cleavage system H protein: gcvH (D3093_04600).

[Further reactions]
* 2-Oxoglutarate + Thiamin diphosphate => 3-Carboxy-1-hydroxypropyl-ThPP. 2-Oxoglutarate + Thiamin diphosphate <=> 3-Carboxy-1-hydroxypropyl-ThPP + CO2 (R00621, EC 1.2.4.2). Catalysed by 2-oxoglutarate dehydrogenase E1 component: D3093_11475, D3093_29550.
* 3-Carboxy-1-hydroxypropyl-ThPP + Enzyme N6-(lipoyl)lysine <=> [Dihydrolipoyllysine-residue succinyltransferase] S-succinyldihydrolipoyllysine + Thiamin diphosphate (R03316, EC 1.2.4.2). Catalysed by 2-oxoglutarate dehydrogenase E1 component: D3093_11475, D3093_29550.
* [Dihydrolipoyllysine-residue succinyltransferase] S-glutaryldihydrolipoyllysine => Enzyme N6-(dihydrolipoyl)lysine + Glutaryl-CoA. Glutaryl-CoA + Enzyme N6-(dihydrolipoyl)lysine <=> CoA + [Dihydrolipoyllysine-residue succinyltransferase] S-glutaryldihydrolipoyllysine (R02571, EC 2.3.1.61). Catalysed by 2-oxoglutarate dehydrogenase E2 component (dihydrolipoamide succinyltransferase): odhB (D3093_11470).
* [Dihydrolipoyllysine-residue succinyltransferase] S-succinyldihydrolipoyllysine => Succinyl-CoA + Enzyme N6-(dihydrolipoyl)lysine. Succinyl-CoA + Enzyme N6-(dihydrolipoyl)lysine <=> CoA + [Dihydrolipoyllysine-residue succinyltransferase] S-succinyldihydrolipoyllysine (R02570, EC 2.3.1.61). Catalysed by 2-oxoglutarate dehydrogenase E2 component (dihydrolipoamide succinyltransferase): odhB.

[Modules complete in this genome]
* Glycine cleavage system (M00621)
* Pyruvate oxidation, pyruvate => acetyl-CoA (M00307)
* Lipoic acid biosynthesis, plants and bacteria, octanoyl-ACP => dihydrolipoyl-E2/H (M00881)
